Organism: Lonicera japonica
Source: MapMan bin assignment (PLAZA 5.0)

Genes assigned to this bin (1):
- Lj2A489T51

MapMan bin: Vesicle trafficking > endocytic trafficking > ESCRT-mediated sorting > ESCRT-III complex > component VPS20
Identifier: 22.4.1.3.1
Parent bin: Vesicle trafficking > endocytic trafficking > ESCRT-mediated sorting > ESCRT-III complex
